A KEGG organism pathway
Organism: Enterobacter cancerogenus (Prokaryotes > Bacteria > Enterobacteria > Enterobacter)
Derived from the reference map by orthology, which does not show that the pathway is active here.

## Reaction sequence 1
1. L-Aspartate => 4-Phospho-L-aspartate. ATP + L-Aspartate <=> ADP + 4-Phospho-L-aspartate (R00480, EC 2.7.2.4). Catalysed by aspartate kinase: CWI88_01355; bifunctional aspartokinase / homoserine dehydrogenase 1: CWI88_18920; bifunctional aspartokinase / homoserine dehydrogenase 2: metL (CWI88_22165).
2. 4-Phospho-L-aspartate => L-Aspartate 4-semialdehyde. L-Aspartate 4-semialdehyde + Orthophosphate + NADP+ <=> 4-Phospho-L-aspartate + NADPH + H+ (R02291, EC 1.2.1.11). Catalysed by aspartate-semialdehyde dehydrogenase: asd (CWI88_21135).
3. L-Aspartate 4-semialdehyde <=> L-Homoserine. L-Homoserine + NAD+ <=> L-Aspartate 4-semialdehyde + NADH + H+ (R01773, EC 1.1.1.3). Catalysed by bifunctional aspartokinase / homoserine dehydrogenase 1: CWI88_18920; bifunctional aspartokinase / homoserine dehydrogenase 2: metL. Alternatively: L-Homoserine + NADP+ <=> L-Aspartate 4-semialdehyde + NADPH + H+ (R01775, EC 1.1.1.3). Catalysed by bifunctional aspartokinase / homoserine dehydrogenase 1: CWI88_18920; bifunctional aspartokinase / homoserine dehydrogenase 2: metL.
4. L-Homoserine => O-Phospho-L-homoserine. ATP + L-Homoserine <=> ADP + O-Phospho-L-homoserine (R01771, EC 2.7.1.39). Catalysed by homoserine kinase: CWI88_18915.
5. O-Phospho-L-homoserine => L-Threonine. O-Phospho-L-homoserine + H2O <=> L-Threonine + Orthophosphate (R01466, EC 4.2.3.1). Catalysed by threonine synthase: CWI88_18910.

## Reaction sequence 2
1. 3-Phospho-D-glycerate <=> 3-Phosphonooxypyruvate. 3-Phospho-D-glycerate + NAD+ <=> 3-Phosphonooxypyruvate + NADH + H+ (R01513, EC 1.1.1.95). Catalysed by D-3-phosphoglycerate dehydrogenase / 2-oxoglutarate reductase: CWI88_04015.
2. 3-Phosphonooxypyruvate <=> O-Phospho-L-serine. O-Phospho-L-serine + 2-Oxoglutarate <=> 3-Phosphonooxypyruvate + L-Glutamate (R04173, EC 2.6.1.52). Catalysed by phosphoserine aminotransferase: CWI88_14675.
3. O-Phospho-L-serine => L-Serine. O-Phospho-L-serine + H2O <=> L-Serine + Orthophosphate (R00582, EC 3.1.3.3). Catalysed by phosphoserine phosphatase: serB (CWI88_19010).

## Reaction sequence 3
1. Choline => Betaine aldehyde. Choline + Acceptor <=> Betaine aldehyde + Reduced acceptor (R01025, EC 1.1.99.1). Catalysed by choline dehydrogenase: betA (CWI88_16555).
2. Betaine aldehyde => Betaine. Betaine aldehyde + NAD+ + H2O <=> Betaine + NADH + 2 H+ (R02565, EC 1.2.1.8). Catalysed by betaine-aldehyde dehydrogenase: CWI88_16550. Alternatively: Betaine aldehyde + NADP+ + H2O <=> Betaine + NADPH + 2 H+ (R02566, EC 1.2.1.8). Catalysed by betaine-aldehyde dehydrogenase: CWI88_16550.

## Reaction sequence 4
1. Glycine + Lipoylprotein <=> [Protein]-S8-aminomethyldihydrolipoyllysine + CO2 (R03425, EC 1.4.4.2). Catalysed by glycine cleavage system P protein (glycine dehydrogenase): CWI88_04070.
2. [Protein]-S8-aminomethyldihydrolipoyllysine + Tetrahydrofolate <=> Dihydrolipoylprotein + 5,10-Methylenetetrahydrofolate + Ammonia (R04125, EC 2.1.2.10). Catalysed by glycine cleavage system T protein (aminomethyltransferase): gcvT (CWI88_04060).
3. Dihydrolipoylprotein => Lipoylprotein. Dihydrolipoylprotein + NAD+ <=> Lipoylprotein + NADH + H+ (R03815, EC 1.8.1.4). Catalysed by dihydrolipoyl dehydrogenase: lpdA (CWI88_18380).
4. From the substrate of step 2: Glycine + Tetrahydrofolate => Ammonia + 5,10-Methylenetetrahydrofolate. Glycine + Tetrahydrofolate + NAD+ <=> 5,10-Methylenetetrahydrofolate + Ammonia + CO2 + NADH + H+ (R01221, EC 1.4.1.27). Catalysed by glycine cleavage system P protein (glycine dehydrogenase): CWI88_04070; dihydrolipoyl dehydrogenase: lpdA; glycine cleavage system T protein (aminomethyltransferase): gcvT; glycine cleavage system H protein: gcvH (CWI88_04065).

## Reaction sequence 5
1. L-Serine + L-Homocysteine => L-Cystathionine. L-Serine + L-Homocysteine <=> L-Cystathionine + H2O (R01290, EC 4.2.1.22). Catalysed by cystathionine beta-synthase: CWI88_12995.
2. L-Cystathionine <=> L-Cysteine. L-Cystathionine + H2O <=> L-Cysteine + Ammonia + 2-Oxobutanoate (R01001, EC 4.4.1.1). Catalysed by cystathionine gamma-lyase: CWI88_13000.

## Further reactions
L-Aspartate 4-semialdehyde => L-2,4-Diaminobutanoate. L-Glutamate + L-Aspartate 4-semialdehyde <=> 2-Oxoglutarate + L-2,4-Diaminobutanoate (R06977, EC 2.6.1.76). Catalysed by diaminobutyrate-2-oxoglutarate transaminase: CWI88_07565.
Glycine <=> L-Serine. 5,10-Methylenetetrahydrofolate + Glycine + H2O <=> Tetrahydrofolate + L-Serine (R00945, EC 2.1.2.1). Catalysed by glycine hydroxymethyltransferase: CWI88_05805.
L-Serine => Pyruvate. L-Serine <=> Pyruvate + Ammonia (R00220, EC 4.3.1.17, 4.3.1.19). Catalysed by L-serine dehydratase: CWI88_04500, CWI88_09335; threonine dehydratase: CWI88_02845, ilvA (CWI88_22020).
L-2,4-Diaminobutanoate => 1,3-Diaminopropane. L-2,4-Diaminobutanoate <=> 1,3-Diaminopropane + CO2 (R07650, EC 4.1.1.86). Catalysed by L-2,4-diaminobutyrate decarboxylase: CWI88_07560.
L-Threonine <=> Glycine. L-Threonine <=> Glycine + Acetaldehyde (R00751, EC 4.1.2.48). Catalysed by threonine aldolase: CWI88_14875.
Glycine <=> L-2-Amino-3-oxobutanoic acid. Acetyl-CoA + Glycine <=> CoA + L-2-Amino-3-oxobutanoic acid (R00371, EC 2.3.1.29). Catalysed by glycine C-acetyltransferase: kbl (CWI88_00715).
Aminoacetone => Methylglyoxal. Aminoacetone + H2O + Oxygen <=> Methylglyoxal + Ammonia + Hydrogen peroxide (R02529, EC 1.4.3.21). Catalysed by primary-amine oxidase: CWI88_12240.
Glycine <=> L-Allothreonine. L-Allothreonine <=> Glycine + Acetaldehyde (R06171, EC 4.1.2.48). Catalysed by threonine aldolase: CWI88_14875.
L-Allothreonine => L-2-Amino-3-oxobutanoic acid. L-Allothreonine + NADP+ <=> L-2-Amino-3-oxobutanoic acid + NADPH + H+ (R10851, EC 1.1.1.381). Catalysed by 3-hydroxy acid dehydrogenase / malonic semialdehyde reductase: CWI88_12315.
L-Threonine => 2-Oxobutanoate. L-Threonine <=> 2-Oxobutanoate + Ammonia (R00996, EC 4.3.1.19). Catalysed by threonine dehydratase: CWI88_02845, ilvA.
L-Threonine => L-2-Amino-3-oxobutanoic acid. L-Threonine + NAD+ <=> L-2-Amino-3-oxobutanoic acid + NADH + H+ (R01465, EC 1.1.1.103). Catalysed by threonine 3-dehydrogenase: CWI88_00720.
L-Serine <=> D-Serine (R00589, EC 5.1.1.10). Catalysed by amino-acid racemase: CWI88_04275.
D-Serine <=> Pyruvate. D-Serine <=> Pyruvate + Ammonia (R00221, EC 4.3.1.18). Catalysed by D-serine dehydratase: dsdA (CWI88_00090).
L-Serine => L-Cysteine. L-Serine + Hydrogen sulfide <=> L-Cysteine + H2O (R00891, EC 4.2.1.22). Catalysed by cystathionine beta-synthase: CWI88_12995.
L-Serine => Phosphatidylserine. CDP-diacylglycerol + L-Serine <=> CMP + Phosphatidylserine (R01800, EC 2.7.8.8). Catalysed by CDP-diacylglycerol---serine O-phosphatidyltransferase: CWI88_05615.
L-Serine => L-Tryptophan. L-Serine + Indoleglycerol phosphate <=> L-Tryptophan + D-Glyceraldehyde 3-phosphate + H2O (R02722, EC 4.2.1.20). Catalysed by tryptophan synthase alpha chain: CWI88_10385; tryptophan synthase beta chain: trpB (CWI88_10390).
D-Glycerate <=> Hydroxypyruvate. D-Glycerate + NAD+ <=> Hydroxypyruvate + NADH + H+ (R01388, EC 1.1.1.81). Catalysed by glyoxylate/hydroxypyruvate/2-ketogluconate reductase: CWI88_01015; glyoxylate/hydroxypyruvate reductase: CWI88_14185.
D-Glycerate <=> Hydroxypyruvate. D-Glycerate + NADP+ <=> Hydroxypyruvate + NADPH + H+ (R01392, EC 1.1.1.79, 1.1.1.81). Catalysed by glyoxylate/hydroxypyruvate/2-ketogluconate reductase: CWI88_01015; glyoxylate/hydroxypyruvate reductase: CWI88_14185.
D-Glycerate => 2-Phospho-D-glycerate. D-Glycerate + ATP <=> 2-Phospho-D-glycerate + ADP (R08572, EC 2.7.1.165). Catalysed by glycerate 2-kinase: CWI88_02820, CWI88_04560.
2-Phospho-D-glycerate <=> 3-Phospho-D-glycerate (R01518, EC 5.4.2.11, 5.4.2.12). Catalysed by 2,3-bisphosphoglycerate-dependent phosphoglycerate mutase: CWI88_15680; 2,3-bisphosphoglycerate-independent phosphoglycerate mutase: CWI88_00745; 2,3-bisphosphoglycerate-dependent phosphoglycerate mutase: CWI88_18970.

This pathway is Glycine, serine and threonine metabolism - Enterobacter cancerogenus.
KEGG pathway ecan00260
Class: Metabolism > Amino acid metabolism

## Modules complete in this genome
Serine biosynthesis, glycerate-3P => serine (M00020)
Cysteine biosynthesis, homocysteine + serine => cysteine (M00338)
Threonine biosynthesis, aspartate => homoserine => threonine (M00018)
Betaine biosynthesis, choline => betaine (M00555)
Glycine cleavage system (M00621)
